L-kynurenine degradation in Hydrotalea sandarakina

Class: Amino-acid degradation. Proteins placed by automatic annotation (unreviewed entries).

Sub-pathway: L-alanine and anthranilate from L-kynurenine
Step 1 of 1: kynureninase (EC 3.7.1.3). Genes: kynU (LX80_01999, A0A2W7RLZ5)
  L-kynurenine + H2O = anthranilate + L-alanine + H(+) [RHEA:16813]
  3-hydroxy-L-kynurenine + H2O = 3-hydroxyanthranilate + L-alanine + H(+) [RHEA:25143]
